MapMan bin: Amino acid metabolism > biosynthesis > aspartate family > aspartate-derived amino acids > bifunctional homoserine dehydrogenase and aspartate kinase
Species: Vanilla planifolia
Database: MapMan bin assignment (PLAZA 5.0)
Identifier: 4.1.2.2.4
Parent bin: Amino acid metabolism > biosynthesis > aspartate family > aspartate-derived amino acids

Genes assigned to this bin (2):
- HPP92_021925
- HPP92_021926
